Menaquinone biosynthesis in Devosia elaeis

Class: Quinol/quinone metabolism. Proteins placed by automatic annotation (unreviewed entries).

Sub-pathway: menaquinol from 1,4-dihydroxy-2-naphthoate
Step 2 of 2: demethylmenaquinone methyltransferase (EC 2.1.1.163); 2-methoxy-6-polyprenyl-1,4-benzoquinol methylase (EC 2.1.1.201). Genes: ubiE (A3840_06650, A0A178I0F3)
  a 2-demethylmenaquinol + S-adenosyl-L-methionine = a menaquinol + S-adenosyl-L-homocysteine + H(+) [RHEA:42640]
  a 2-methoxy-6-(all-trans-polyprenyl)benzene-1,4-diol + S-adenosyl-L-methionine = a 5-methoxy-2-methyl-3-(all-trans-polyprenyl)benzene-1,4-diol + S-adenosyl-L-homocysteine + H(+) [RHEA:28286]
